Amino acid metabolism > amino acid degradation > arginine > cyanase (CYN)
Arabidopsis thaliana, MapMan bin assignment (MapMan store resource 532)

Identifier: 4.6.1.4
Parent bin: Amino acid metabolism > amino acid degradation > arginine

Genes assigned to this bin (1):
- CYN (cyanase)
